D-gluconate degradation in Sciurus vulgaris

Class: Carbohydrate acid metabolism. Proteins placed by automatic annotation (unreviewed entries).

Member: gluconokinase (EC 2.7.1.12). Genes: IDNK (A0A8D2E026)
  D-gluconate + ATP = 6-phospho-D-gluconate + ADP + H(+) [RHEA:19433]
